A KEGG organism pathway
Organism: Halorubrum xinjiangense MBLA0028
The steps and any description are KEGG's general ones. This genome's genes are matched to them by orthology.
Only part of this genome's gene assignments is listed here.

Reactions:
Succinate => Succinyl-CoA. ATP + Succinate + CoA <=> ADP + Orthophosphate + Succinyl-CoA (R00405, EC 6.2.1.5). Catalysed by succinyl-CoA synthetase alpha subunit: sucD (ACOZ35_04625); succinyl-CoA synthetase beta subunit: sucC (ACOZ35_04620).
2-Oxoglutarate => Isocitrate. Isocitrate + NADP+ <=> 2-Oxoglutarate + CO2 + NADPH + H+ (R00267, EC 1.1.1.42). Catalysed by isocitrate dehydrogenase: icd (ACOZ35_09930).

The pathway described above: Carbon fixation pathways in prokaryotes - Halorubrum xinjiangense MBLA0028
KEGG pathway hxj00720
Class: Metabolism > Energy metabolism
